# Naphthalene degradation - Actinomadura madurae
KEGG pathway amaz00626
Organism: Actinomadura madurae (Prokaryotes > Bacteria > Actinomycetota > Actinomadura)
Projected from a reference pathway through KEGG orthologs, so not all of it need apply to this organism.
Class: Metabolism > Xenobiotics biodegradation and metabolism

Reactions:
  1-Hydroxymethylnaphthalene => 1-Naphthaldehyde. 1-Hydroxymethylnaphthalene + NAD+ <=> 1-Naphthaldehyde + NADH + H+ (R06917, EC 1.1.1.1). Catalysed by alcohol dehydrogenase: LUW76_05990, LUW76_08760; alcohol dehydrogenase, propanol-preferring: LUW76_09820, LUW76_32730.
  (2-Naphthyl)methanol => 2-Naphthaldehyde. (2-Naphthyl)methanol + NAD+ <=> 2-Naphthaldehyde + NADH + H+ (R06927, EC 1.1.1.1). Catalysed by alcohol dehydrogenase: LUW76_05990, LUW76_08760; alcohol dehydrogenase, propanol-preferring: LUW76_09820, LUW76_32730.
